Type II secretion/Type IV pili in Caulobacter vibrioides CB15

Genome GCF_000006905.1 (Alphaproteobacteria); 9 of 27 orthologous groups present.

- GspC, Type II secretion system/type IV pili GspC/PulC/PilP protein, contains PDZ domain (COG3031): CC_RS00890 (WP_012639897.1, 145 aa)
- GspD, Type II/type III secretion systems/type IV pilus secretin GspD/PulD/PilQ/YscC/InvG/EscC/HrcC,GspD/ SctC family (COG1450): CC_RS00895 (WP_010918062.1, 687 aa)
- GspE, Type II secretion system/type IV pilus assembly ATPase GspE/PulE/PilB (COG2804): CC_RS00900 (WP_010918063.1, 491 aa)
- GspF, Type II secretion system/type IV pilus membrane platform protein GspF/PulF/PilC (COG1459): CC_RS00905 (WP_010918064.1, 403 aa)
- GspN, Type II secretion system protein GspN/PulN (COG6001): CC_RS00945 (WP_010918072.1, 238 aa)
- GspO, Type II secretion system/type IV prepilin peptidase GspO/PulO/PilD (COG1989): CC_RS00950 (WP_012639900.1, 253 aa)
- GspO, Type II secretion system/type IV prepilin peptidase GspO/PulO/PilD (COG2165): CC_RS00910 (WP_010918065.1, 150 aa), CC_RS00915 (WP_272938709.1, 162 aa), CC_RS00920 (WP_012639899.1, 127 aa)
- PulJ, Type II secretion system protein PulJ/XcpW (COG4795): CC_RS00925 (WP_010918068.1, 196 aa)
- PilF, Type IV pilus assembly pilotin PilF, contains TPR repeats (COG3063): CC_RS10590 (WP_010919897.1, 184 aa)
Not found in this genome: EpsS (COG6003), FimT (COG4970), GspL (COG4972), GspM (COG3166), GspS (COG6002), ComE (COG4796), PilO (COG3167), FimV (COG3170), PilA (COG4969), PilE (COG4968), PilJ (COG6004), PilT (COG2805), PilV (COG4967), PilW (COG4966), PilX (COG4726), PilY1 (COG3419), PilX2 (COG6006), PilY2 (COG6005)
